Mannose type O-glycan biosynthesis - Xylanimonas cellulosilytica
KEGG pathway xce00515
Organism: Xylanimonas cellulosilytica (Prokaryotes > Bacteria > Actinomycetota > Xylanimonas)
The steps and any description are KEGG's general ones. This genome's genes are matched to them by orthology.
Class: Metabolism > Glycan biosynthesis and metabolism

## Reactions
- Dolichyl phosphate D-mannose + [Protein]-L-serine => (Man)1 (Ser/Thr)1. Dolichyl phosphate D-mannose + [Protein]-L-serine <=> Dolichyl phosphate + G13027 (R07620, EC 2.4.1.109). Catalysed by dolichyl-phosphate-mannose-protein mannosyltransferase: Xcel_2736.
